Pyridoxal 5'-phosphate salvage in Pseudotabrizicola alkalilacus

Class: Cofactor metabolism. Proteins placed by automatic annotation (unreviewed entries).

Sub-pathway: pyridoxal 5'-phosphate from pyridoxine 5'-phosphate
Step 1 of 1: pyridoxal 5'-phosphate synthase (EC 1.4.3.5). Genes: pdxH (D1012_11000, A0A411Z292)
  pyridoxine 5'-phosphate + O2 = pyridoxal 5'-phosphate + H2O2 [RHEA:15149]
  pyridoxamine 5'-phosphate + O2 + H2O = pyridoxal 5'-phosphate + H2O2 + NH4(+) [RHEA:15817]
